L-methionine biosynthesis via de novo pathway in Longispora fulva

Class: Amino-acid biosynthesis. Proteins placed by automatic annotation (unreviewed entries).

Sub-pathway: L-homoserine from L-aspartate
Step 1 of 3: aspartate kinase (EC 2.7.2.4). Genes: IW245_005590 (A0A8J7GWY0)
  L-aspartate + ATP = 4-phospho-L-aspartate + ADP [RHEA:23776]
Step 2 of 3: aspartate-semialdehyde dehydrogenase (EC 1.2.1.11). Genes: asd (IW245_004258, A0A8J7KKG1), asd (IW245_005591, A0A8J7KYI8)
  L-aspartate 4-semialdehyde + phosphate + NADP(+) = 4-phospho-L-aspartate + NADPH + H(+) [RHEA:24284]
Step 3 of 3: homoserine dehydrogenase (EC 1.1.1.3). Genes: IW245_007001 (A0A8J7KZD6)
  L-homoserine + NAD(+) = L-aspartate 4-semialdehyde + NADH + H(+) [RHEA:15757]
  L-homoserine + NADP(+) = L-aspartate 4-semialdehyde + NADPH + H(+) [RHEA:15761]

Sub-pathway: L-methionine from L-homocysteine (MetH route)
Step 1 of 1: methionine synthase (EC 2.1.1.13). Genes: IW245_003959 (A0A8J7GJH9), IW245_000848 (A0A8J7GKK8)
  (6S)-5-methyl-5,6,7,8-tetrahydrofolate + L-homocysteine = (6S)-5,6,7,8-tetrahydrofolate + L-methionine [RHEA:11172]
